Lipoprotein biosynthesis (N-acyl transfer) in Halomonas binhaiensis

Class: Protein modification. Proteins placed by automatic annotation (unreviewed entries).

Member: apolipoprotein N-acyltransferase (EC 2.3.1.269). Genes: lnt (E4T21_05230, A0A5C1NH52)
  N-terminal S-1,2-diacyl-sn-glyceryl-L-cysteinyl-[lipoprotein] + a glycerophospholipid = N-acyl-S-1,2-diacyl-sn-glyceryl-L-cysteinyl-[lipoprotein] + a 2-acyl-sn-glycero-3-phospholipid + H(+) [RHEA:48228]
